Porphyrin metabolism - Acetivibrio clariflavus
KEGG pathway ccl00860
Organism: Acetivibrio clariflavus (Prokaryotes > Bacteria > Clostridia > Acetivibrio)
Genes are placed on KEGG's reference pathway by orthology. The organism may not use every step.
Class: Metabolism > Metabolism of cofactors and vitamins

## Cobalamin biosynthesis, cobyrinate a,c-diamide => cobalamin (module M00122, complete in this genome)
1) Cob(II)yrinate a,c diamide => Adenosyl cobyrinate a,c diamide. 2 ATP + 2 Cob(II)yrinate a,c diamide + [Reduced NADPH---hemoprotein reductase] <=> 2 Triphosphate + 2 Adenosyl cobyrinate a,c diamide + [Oxidized NADPH---hemoprotein reductase] (R12184, EC 2.5.1.17). Catalysed by cob(I)alamin adenosyltransferase: Clocl_2409, Clocl_3579.
2) Adenosyl cobyrinate a,c diamide => Adenosyl cobyrinate hexaamide. Adenosyl cobyrinate a,c diamide + 4 L-Glutamine + 4 ATP + 4 H2O <=> Adenosyl cobyrinate hexaamide + 4 L-Glutamate + 4 Orthophosphate + 4 ADP (R05225, EC 6.3.5.10). Catalysed by adenosylcobyric acid synthase: Clocl_3580.
3) Adenosyl cobyrinate hexaamide => Adenosyl cobinamide. ATP + Adenosyl cobyrinate hexaamide + (R)-1-Aminopropan-2-ol <=> ADP + Orthophosphate + Adenosyl cobinamide (R07302, EC 6.3.1.10). Catalysed by adenosylcobinamide-phosphate synthase: Clocl_2885, Clocl_3582.
4) Adenosyl cobinamide => Adenosyl cobinamide phosphate. Adenosyl cobinamide + ATP <=> Adenosyl cobinamide phosphate + ADP (R05221, EC 2.7.1.156). Catalysed by adenosylcobinamide kinase / adenosylcobinamide-phosphate guanylyltransferase: Clocl_2884. Alternatively: Adenosyl cobinamide + GTP <=> Adenosyl cobinamide phosphate + GDP (R06558, EC 2.7.1.156). Catalysed by adenosylcobinamide kinase / adenosylcobinamide-phosphate guanylyltransferase: Clocl_2884.
Alternative to steps 3-4: Adenosyl cobyrinate hexaamide => Adenosyl cobinamide phosphate. Adenosyl cobyrinate hexaamide + D-1-Aminopropan-2-ol O-phosphate + ATP <=> Adenosyl cobinamide phosphate + ADP + Orthophosphate (R06529, EC 6.3.1.10). Catalysed by adenosylcobinamide-phosphate synthase: Clocl_2885, Clocl_3582.
5) Adenosyl cobinamide phosphate => Adenosine-GDP-cobinamide. Adenosyl cobinamide phosphate + GTP <=> Adenosine-GDP-cobinamide + Diphosphate (R05222, EC 2.7.7.62). Catalysed by adenosylcobinamide kinase / adenosylcobinamide-phosphate guanylyltransferase: Clocl_2884.
6) New starting compound: Dimethylbenzimidazole => N1-(5-Phospho-alpha-D-ribosyl)-5,6-dimethylbenzimidazole. Nicotinate D-ribonucleotide + Dimethylbenzimidazole <=> Nicotinate + N1-(5-Phospho-alpha-D-ribosyl)-5,6-dimethylbenzimidazole + H+ (R04148, EC 2.4.2.21). Catalysed by nicotinate-nucleotide--dimethylbenzimidazole phosphoribosyltransferase: Clocl_0785.
7) N1-(5-Phospho-alpha-D-ribosyl)-5,6-dimethylbenzimidazole => alpha-Ribazole. N1-(5-Phospho-alpha-D-ribosyl)-5,6-dimethylbenzimidazole + H2O <=> alpha-Ribazole + Orthophosphate (R04594, EC 3.1.3.73). Catalysed by alpha-ribazole phosphatase: Clocl_2882.
8) Adenosine-GDP-cobinamide + alpha-Ribazole => Cobamide coenzyme. Cobamide coenzyme + GMP <=> Adenosine-GDP-cobinamide + alpha-Ribazole (R05223, EC 2.7.8.26). Catalysed by adenosylcobinamide-GDP ribazoletransferase: Clocl_2883.

## Cobalamin biosynthesis, anaerobic, uroporphyrinogen III => sirohydrochlorin => cobyrinate a,c-diamide (module M00924, partly present)
1) Uroporphyrinogen III => Precorrin 2. 2 S-Adenosyl-L-methionine + Uroporphyrinogen III <=> 2 S-Adenosyl-L-homocysteine + Precorrin 2 (R03194, EC 2.1.1.107). Catalysed by uroporphyrinogen III methyltransferase / synthase: Clocl_1786, Clocl_3588.
2) Precorrin 2 => Sirohydrochlorin. Precorrin 2 + NAD+ <=> Sirohydrochlorin + NADH + H+ (R03947, EC 1.3.1.76). Catalysed by precorrin-2 dehydrogenase: Clocl_1784.
3) Sirohydrochlorin => Cobalt-sirohydrochlorin. Sirohydrochlorin + Cobalt ion <=> Cobalt-sirohydrochlorin + 2 H+ (R05807, EC 4.99.1.3). Catalysed by sirohydrochlorin cobaltochelatase: Clocl_1789.
4) Cobalt-sirohydrochlorin => Cobalt-factor III. Cobalt-sirohydrochlorin + S-Adenosyl-L-methionine <=> Cobalt-factor III + S-Adenosyl-L-homocysteine (R05808, EC 2.1.1.151). Catalysed by precorrin-2/cobalt-factor-2 C20-methyltransferase: Clocl_3595.
5) Cobalt-factor III => Cobalt-precorrin 4. S-Adenosyl-L-methionine + Cobalt-factor III + Reduced acceptor <=> S-Adenosyl-L-homocysteine + Cobalt-precorrin 4 + Acceptor (R11580, EC 2.1.1.272). Catalysed by precorrin-3B C17-methyltransferase / cobalt-factor III methyltransferase: Clocl_3591.
6) Cobalt-precorrin 4 => Cobalt-precorrin 5A. Cobalt-precorrin 4 + S-Adenosyl-L-methionine <=> Cobalt-precorrin 5A + S-Adenosyl-L-homocysteine (R05810, EC 2.1.1.271). Catalysed by precorrin-4/cobalt-precorrin-4 C11-methyltransferase: Clocl_3594.
7) Cobalt-precorrin 5A => Cobalt-precorrin 5B. Cobalt-precorrin 5A + H2O <=> Cobalt-precorrin 5B + Acetaldehyde (R07772, EC 3.7.1.12). Catalysed by cobalt-precorrin 5A hydrolase: Clocl_3593.
8) Cobalt-precorrin 5B => Cobalt-precorrin 6. Cobalt-precorrin 5B + S-Adenosyl-L-methionine <=> Cobalt-precorrin 6 + S-Adenosyl-L-homocysteine (R07773, EC 2.1.1.195). Catalysed by cobalt-precorrin-5B (C1)-methyltransferase: Clocl_3596.
9) Cobalt-precorrin 6 => Cobalt-dihydro-precorrin 6. Cobalt-precorrin 6 + NADH + H+ <=> Cobalt-dihydro-precorrin 6 + NAD+ (R05812, EC 1.3.1.106). Catalysed by precorrin-6A/cobalt-precorrin-6A reductase: Clocl_3590.
10) Cobalt-dihydro-precorrin 6 => Cobalt-precorrin 7. Cobalt-dihydro-precorrin 6 + S-Adenosyl-L-methionine <=> Cobalt-precorrin 7 + S-Adenosyl-L-homocysteine + CO2 (R07774, EC 2.1.1.196). Catalysed by precorrin-6B C5,15-methyltransferase / cobalt-precorrin-6B C5,C15-methyltransferase: Clocl_3584.
11) Cobalt-precorrin 7 => Cobalt-precorrin 8. Cobalt-precorrin 7 + S-Adenosyl-L-methionine <=> Cobalt-precorrin 8 + S-Adenosyl-L-homocysteine (R07775, EC 2.1.1.289). Catalysed by precorrin-6B C5,15-methyltransferase / cobalt-precorrin-6B C5,C15-methyltransferase: Clocl_3584.
12) Cobalt-precorrin 8 <=> Cobyrinate (R05814, EC 5.4.99.60). Catalysed by precorrin-8X/cobalt-precorrin-8 methylmutase: Clocl_3578.
13) Cobyrinate => Cob(II)yrinate a,c diamide. Cobyrinate + 2 L-Glutamine + 2 ATP + 2 H2O <=> Cob(II)yrinate a,c diamide + 2 L-Glutamate + 2 ADP + 2 Orthophosphate (R05815, EC 6.3.5.11). Catalysed by cobyrinic acid a,c-diamide synthase: Clocl_3583, Clocl_3810.

## Heme biosynthesis, plants and bacteria, glutamate => heme (module M00121, partly present)
1) L-Glutamate => L-Glutamyl-tRNA(Glu). tRNA(Glu) + L-Glutamate + ATP <=> L-Glutamyl-tRNA(Glu) + Diphosphate + AMP (R05578, EC 6.1.1.17). Catalysed by glutamyl-tRNA synthetase: Clocl_0943.
2) L-Glutamyl-tRNA(Glu) => (S)-4-Amino-5-oxopentanoate. L-Glutamyl-tRNA(Glu) + NADPH + H+ <=> (S)-4-Amino-5-oxopentanoate + tRNA(Glu) + NADP+ (R04109, EC 1.2.1.70). Catalysed by glutamyl-tRNA reductase: Clocl_1783, Clocl_3592.
3) (S)-4-Amino-5-oxopentanoate => 5-Aminolevulinate. 5-Aminolevulinate <=> (S)-4-Amino-5-oxopentanoate (R02272, EC 5.4.3.8). Catalysed by glutamate-1-semialdehyde 2,1-aminomutase: Clocl_1788, Clocl_3586.
4) 5-Aminolevulinate => Porphobilinogen. 2 5-Aminolevulinate <=> Porphobilinogen + 2 H2O (R00036, EC 4.2.1.24). Catalysed by porphobilinogen synthase: Clocl_1787, Clocl_3587.
5) Porphobilinogen => Hydroxymethylbilane. 4 Porphobilinogen + H2O <=> Hydroxymethylbilane + 4 Ammonia (R00084, EC 2.5.1.61). Catalysed by hydroxymethylbilane synthase: Clocl_1785, Clocl_3589.
6) Hydroxymethylbilane => Uroporphyrinogen III. Hydroxymethylbilane <=> Uroporphyrinogen III + H2O (R03165, EC 4.2.1.75). Catalysed by uroporphyrinogen III methyltransferase / synthase: Clocl_1786, Clocl_3588.
7) Uroporphyrinogen III => Coproporphyrinogen III. Uroporphyrinogen III <=> Coproporphyrinogen III + 4 CO2 (R03197, EC 4.1.1.37). Catalysed by uroporphyrinogen decarboxylase: Clocl_0779, Clocl_0789, Clocl_2303, Clocl_2710.
8) Coproporphyrinogen III => Protoporphyrinogen IX. Coproporphyrinogen III + 2 S-Adenosyl-L-methionine <=> Protoporphyrinogen IX + 2 CO2 + 2 L-Methionine + 2 5'-Deoxyadenosine (R06895, EC 1.3.98.3). Catalysed by oxygen-independent coproporphyrinogen III oxidase: Clocl_1287.
9) Protoporphyrinogen IX => Protoporphyrin. Reaction R03222 or R09489 or R12605. No gene is listed for this step.
10) Protoporphyrin => Heme. Reaction R00310. No gene is listed for this step.

## Cobalamin biosynthesis, aerobic, uroporphyrinogen III => precorrin 2 => cobyrinate a,c-diamide (module M00925, partly present)
1) Uroporphyrinogen III => Precorrin 2. Reaction R03194 (Clocl_1786, Clocl_3588), as in step 1 of module M00924.
2) Precorrin 2 => Precorrin 3A. S-Adenosyl-L-methionine + Precorrin 2 <=> S-Adenosyl-L-homocysteine + Precorrin 3A + H+ (R03948, EC 2.1.1.130). Catalysed by precorrin-2/cobalt-factor-2 C20-methyltransferase: Clocl_3595.
3) Precorrin 3A => Precorrin 3B. Reaction R05217. No gene is listed for this step.
4) Precorrin 3B => Precorrin 4. S-Adenosyl-L-methionine + Precorrin 3B <=> S-Adenosyl-L-homocysteine + Precorrin 4 (R05180, EC 2.1.1.131). Catalysed by precorrin-3B C17-methyltransferase / cobalt-factor III methyltransferase: Clocl_3591.
5) Precorrin 4 => Precorrin 5. S-Adenosyl-L-methionine + Precorrin 4 <=> S-Adenosyl-L-homocysteine + Precorrin 5 (R05181, EC 2.1.1.133). Catalysed by precorrin-4/cobalt-precorrin-4 C11-methyltransferase: Clocl_3594.
6) Precorrin 5 => Precorrin 6X. Reaction R05219. No gene is listed for this step.
7) Precorrin 6X => Precorrin 6Y. Precorrin 6Y + NADP+ <=> Precorrin 6X + NADPH + H+ (R05150, EC 1.3.1.54). Catalysed by precorrin-6A/cobalt-precorrin-6A reductase: Clocl_3590.
8) Precorrin 6Y => Precorrin 8X. 2 S-Adenosyl-L-methionine + Precorrin 6Y <=> 2 S-Adenosyl-L-homocysteine + Precorrin 8X + CO2 (R05149, EC 2.1.1.132). Catalysed by precorrin-6B C5,15-methyltransferase / cobalt-precorrin-6B C5,C15-methyltransferase: Clocl_3584.
9) Precorrin 8X <=> Hydrogenobyrinate (R05177, EC 5.4.99.61). Catalysed by precorrin-8X/cobalt-precorrin-8 methylmutase: Clocl_3578.
10) Hydrogenobyrinate => Hydrogenobyrinate a,c diamide. Hydrogenobyrinate + 2 L-Glutamine + 2 ATP + 2 H2O <=> Hydrogenobyrinate a,c diamide + 2 Orthophosphate + 2 L-Glutamate + 2 ADP (R05224, EC 6.3.5.9). Catalysed by cobyrinic acid a,c-diamide synthase: Clocl_3583, Clocl_3810.
11) Hydrogenobyrinate a,c diamide => Cob(II)yrinate a,c diamide. Reaction R05227. No gene is listed for this step.

## Further reactions
Cob(I)yrinate a,c diamide => Adenosyl cobyrinate a,c diamide. Cob(I)yrinate a,c diamide + ATP <=> Adenosyl cobyrinate a,c diamide + Triphosphate (R05220, EC 2.5.1.17). Catalysed by cob(I)alamin adenosyltransferase: Clocl_2409, Clocl_3579.
Uroporphyrinogen I => Coproporphyrinogen I. Uroporphyrinogen I <=> Coproporphyrinogen I + 4 CO2 (R04972, EC 4.1.1.37). Catalysed by uroporphyrinogen decarboxylase: Clocl_0779, Clocl_0789, Clocl_2303, Clocl_2710.
Cob(I)alamin => Cobamide coenzyme. ATP + Cob(I)alamin <=> Triphosphate + Cobamide coenzyme (R01492, EC 2.5.1.17). Catalysed by cob(I)alamin adenosyltransferase: Clocl_2409, Clocl_3579.
L-Threonine O-3-phosphate => D-1-Aminopropan-2-ol O-phosphate. L-Threonine O-3-phosphate <=> D-1-Aminopropan-2-ol O-phosphate + CO2 (R06530, EC 4.1.1.81). Catalysed by threonine-phosphate decarboxylase: Clocl_3581.
Cobinamide => Adenosyl cobinamide. ATP + Cobinamide <=> Triphosphate + Adenosyl cobinamide (R07268, EC 2.5.1.17). Catalysed by cob(I)alamin adenosyltransferase: Clocl_2409, Clocl_3579.

## Modules complete in this genome
Cobalamin biosynthesis, cobyrinate a,c-diamide => cobalamin (M00122)
